Valine, leucine and isoleucine degradation in Botryotinia fuckeliana (strain B05.10)
Subsystem of Path2Models BMID000000141780, a genome-scale metabolic model of Botryotinia fuckeliana (strain B05.10). It holds 33 reactions and 35 genes.
The model assigns no subsystems; reactions are grouped by the KEGG pathway of their KEGG reaction, so a group may be only a fragment of its pathway. Arrows are two-way because the pipeline did not curate directions.

1. succinyl-CoA:acetoacetate CoA-transferase, EC 2.8.3.5
   acetoacetate + succinyl-CoA(5-) ⇌ acetoacetyl-CoA(4-) + succinate(2-)  (intracellular)
   Genes: BCIN_10g00900

2. Acetyl-CoA:acetyl-CoA C-acetyltransferase, EC 2.3.1.16, 2.3.1.9
   CoA + acetoacetyl-CoA(4-) ⇌ 2 acetyl-CoA(4-)  (intracellular)
   Genes: BCIN_06g05400 or Bcerg10

3. acetyl-CoA:acetoacetyl-CoA C-acetyltransferase (thioester-hydrolysing, carboxymethyl-forming), EC 2.3.3.10, 4.1.3.5
   H(+) + CoA + (3S)-3-hydroxy-3-methylglutaryl-CoA(5-) ⇌ acetoacetyl-CoA(4-) + H2O + acetyl-CoA(4-)  (intracellular)
   Genes: BCIN_04g04450 or Bcerg13

4. (S)-3-hydroxy-3-methylglutaryl-CoA acetoacetate-lyase (acetyl-CoA-forming), EC 4.1.3.4
   acetoacetate + acetyl-CoA(4-) ⇌ (3S)-3-hydroxy-3-methylglutaryl-CoA(5-)  (intracellular)
   Genes: BCIN_04g04810

5. (S)-3-Hydroxy-3-methylglutaryl-CoA hydro-lyase (trans-3-methylglutaconyl-CoA-forming), EC 4.2.1.18
   H2O + 3-methylglutaconyl-CoA ⇌ (3S)-3-hydroxy-3-methylglutaryl-CoA(5-)  (intracellular)
   Genes: BCIN_02g07690

6. acetyl-CoA:propanoyl-CoA 2-C-acetyltransferase, EC 2.3.1.16, 2.3.1.9
   CoA + 2-methylacetoacetyl-CoA(4-) ⇌ acetyl-CoA(4-) + propionyl-CoA(4-)  (intracellular)
   Genes: BCIN_03g03940 or Bcpot1

7. (S)-Methylmalonate semialdehyde:NAD+ oxidoreductase (CoA-propanoylating), EC 1.2.1.27
   CoA + NAD(+) + (S)-methylmalonate semialdehyde ⇌ NADH(2-) + CO(2) + propionyl-CoA(4-)  (intracellular)
   Genes: BCIN_01g03020

8. R07603, EC 1.2.4.4
   2 H(+) + (S)-3-methyl-2-oxovalerate + Thiamine diphosphate ⇌ CO(2) + 2-Methyl-1-hydroxybutyl-TPP  (intracellular)
   Genes: BCIN_13g01430 or BC1G_04320 or BCIN_13g03020 or BCIN_11g04250 or BCIN_02g06400

9. R07604, EC 1.2.4.4
   H(+) + [Dihydrolipoyllysine-residue (2-methylpropanoyl)transferase] S-(2-methylbutanoyl)dihydrolipoyllysine + Thiamine diphosphate ⇌ 2-Methyl-1-hydroxybutyl-TPP + Enzyme N6-(lipoyl)lysine  (intracellular)
   Genes: BCIN_13g01430 or BC1G_04320 or BCIN_13g03020 or BCIN_11g04250 or BCIN_02g06400

10. enzyme N6-(dihydrolipoyl)lysine:NAD+ oxidoreductase, EC 1.8.1.4
   H(+) + NADH(2-) + Enzyme N6-(lipoyl)lysine ⇌ dihydrolipoylprotein + NAD(+)  (intracellular)
   Genes: BCIN_02g06400 or Bckgd2 or Bckgd1 or BCIN_11g04250 or BCIN_13g01430 or BC1G_04320 or BCIN_13g03020 or BCIN_07g01890 or Bcpdb1 or BCIN_02g06580 or Bclat1

11. (S)-2-methylbutanoyl-CoA:enzyme N6-(dihydrolipoyl)lysine S-(2-methylbutanoyl)transferase, EC 2.3.1.168
   dihydrolipoylprotein + 2-methylbutanoyl-CoA ⇌ CoA + [Dihydrolipoyllysine-residue (2-methylpropanoyl)transferase] S-(2-methylbutanoyl)dihydrolipoyllysine  (intracellular)
   Genes: BCIN_11g04250 or BCIN_13g01430 or BC1G_04320 or BCIN_02g06400 or BCIN_13g03020

12. 2-methylpropanoyl-CoA:enzyme N6-(dihydrolipoyl)lysine S-(2-methylpropanoyl)transferase, EC 2.3.1.168
   dihydrolipoylprotein + isobutyryl-CoA ⇌ CoA + [Dihydrolipoyllysine-residue (2-methylpropanoyl)transferase] S-(2-methylpropanoyl)dihydrolipoyllysine  (intracellular)
   Genes: BCIN_11g04250

13. R07600, EC 1.2.4.4
   H(+) + [Dihydrolipoyllysine-residue (2-methylpropanoyl)transferase] S-(2-methylpropanoyl)dihydrolipoyllysine + Thiamine diphosphate ⇌ 2-Methyl-1-hydroxypropyl-TPP + Enzyme N6-(lipoyl)lysine  (intracellular)
   Genes: BCIN_13g01430 or BC1G_04320 or BCIN_13g03020

14. R07599, EC 1.2.4.4
   2 H(+) + 3-methyl-2-oxobutanoate + Thiamine diphosphate ⇌ CO(2) + 2-Methyl-1-hydroxypropyl-TPP  (intracellular)
   Genes: BCIN_13g01430 or BC1G_04320 or BCIN_13g03020

15. R07601, EC 1.2.4.4
   2 H(+) + 4-methyl-2-oxopentanoate + Thiamine diphosphate ⇌ CO(2) + 3-Methyl-1-hydroxybutyl-TPP  (intracellular)
   Genes: BCIN_13g01430 or BC1G_04320 or BCIN_13g03020

16. R07602, EC 1.2.4.4
   H(+) + [Dihydrolipoyllysine-residue (2-methylpropanoyl)transferase] S-(3-methylbutanoyl)dihydrolipoyllysine + Thiamine diphosphate ⇌ 3-Methyl-1-hydroxybutyl-TPP + Enzyme N6-(lipoyl)lysine  (intracellular)
   Genes: BCIN_13g01430 or BC1G_04320 or BCIN_13g03020

17. 3-methylbutanoyl-CoA:enzyme N6-(dihydrolipoyl)lysine S-(3-methylbutanoyl)transferase, EC 2.3.1.168
   dihydrolipoylprotein + isovaleryl-CoA ⇌ CoA + [Dihydrolipoyllysine-residue (2-methylpropanoyl)transferase] S-(3-methylbutanoyl)dihydrolipoyllysine  (intracellular)
   Genes: BCIN_11g04250

18. (S)-Methylmalonate semialdehyde:NAD+ oxidoreductase, EC 1.2.1.3
   H2O + NAD(+) + (S)-methylmalonate semialdehyde ⇌ 2 H(+) + NADH(2-) + methylmalonate(2-)  (intracellular)
   Genes: BCIN_13g05810

19. 3-Hydroxy-2-methylpropanoate:NAD+ oxidoreductase, EC 1.1.1.31, 1.1.1.35
   3-hydroxy-2-isobutyrate + NAD(+) ⇌ H(+) + NADH(2-) + (S)-methylmalonate semialdehyde  (intracellular)
   Genes: BCIN_05g05940 or BCIN_12g03570

20. L-leucine:NAD+ oxidoreductase (deaminating), EC 1.4.1.9
   H(+) + NADH(2-) + NH4(+) + 4-methyl-2-oxopentanoate ⇌ L-leucine zwitterion + H2O + NAD(+)  (intracellular)
   Genes: BCIN_01g08330 or BCIN_01g09170 or BCIN_04g01520 or BCIN_11g00970

21. L-Leucine:2-oxoglutarate aminotransferase, EC 2.6.1.42, 2.6.1.6, 2.6.1.67
   4-methyl-2-oxopentanoate + L-glutamate ⇌ L-leucine zwitterion + 2-oxoglutarate  (intracellular)
   Genes: BCIN_01g08330 or BCIN_01g09170 or BCIN_04g01520 or BCIN_11g00970

22. L-Valine:2-oxoglutarate aminotransferase, EC 2.6.1.42, 2.6.1.6
   3-methyl-2-oxobutanoate + L-glutamate ⇌ L-valine zwitterion + 2-oxoglutarate  (intracellular)
   Genes: BCIN_01g08330 or BCIN_01g09170 or BCIN_04g01520 or BCIN_11g00970

23. L-Isoleucine:2-oxoglutarate aminotransferase, EC 2.6.1.42, 2.6.1.67
   2-oxoglutarate + L-isoleucine zwitterion ⇌ (S)-3-methyl-2-oxovalerate + L-glutamate  (intracellular)
   Genes: BCIN_01g08330 or BCIN_01g09170 or BCIN_04g01520 or BCIN_11g00970

24. L-Isoleucine:oxygen oxidoreductase (deaminating), EC 1.4.3.2
   H2O + L-isoleucine zwitterion + dioxygen ⇌ NH4(+) + hydrogen peroxide + (S)-3-methyl-2-oxovalerate  (intracellular)
   Genes: BCIN_01g08330 or BCIN_01g09170 or BCIN_04g01520 or BCIN_11g00970

25. L-Valine:NAD+ oxidoreductase(deaminating), EC 1.4.1.23, 1.4.1.9
   H(+) + NADH(2-) + NH4(+) + 3-methyl-2-oxobutanoate ⇌ L-valine zwitterion + H2O + NAD(+)  (intracellular)
   Genes: BCIN_01g08330 or BCIN_01g09170 or BCIN_04g01520 or BCIN_11g00970

26. 3-Methylcrotonoyl-CoA:carbon-dioxide ligase (ADP-forming), EC 6.4.1.4
   H(+) + ADP + phosphate + 3-methylglutaconyl-CoA ⇌ ATP + 3-methylbut-2-enoyl-CoA + bicarbonate  (intracellular)
   Genes: BCIN_08g05040 or BC1G_08870

27. 3-Hydroxyisopentyl-CoA hydro-lyase, EC 4.2.1.17
   H2O + 3-methylbut-2-enoyl-CoA ⇌ 3-hydroxyisovaleryl-CoA  (intracellular)
   Genes: BCIN_03g05840

28. 3-methylbutanoyl-CoA:(acceptor) 2,3-oxidoreductase, EC 1.3.8.4, 1.3.8.7, 1.3.99.10, 1.3.99.3
   H(+) + isovaleryl-CoA + FAD ⇌ H(+) + FADH2 + 3-methylbut-2-enoyl-CoA  (intracellular)
   Genes: BCIN_08g05050 or BCIN_07g03290 or BCIN_16g03180

29. (2S,3S)-3-Hydroxy-2-methylbutanoyl-CoA hydro-liase, EC 4.2.1.17
   H2O + 2-methylbut-2-enoyl-CoA ⇌ (2S,3S)-3-hydroxy-2-methylbutanoyl-CoA(4-)  (intracellular)
   Genes: BCIN_03g05840

30. (S)-3-Hydroxyisobutyryl-CoA hydro-lyase, EC 4.2.1.17
   H2O + methacrylyl-CoA ⇌ (S)-3-hydroxyisobutyryl-CoA  (intracellular)
   Genes: BCIN_03g05840

31. (S)-3-Hydroxyisobutyryl-CoA hydrolase, EC 3.1.2.4
   H2O + (S)-3-hydroxyisobutyryl-CoA ⇌ H(+) + CoA + 3-hydroxy-2-isobutyrate  (intracellular)
   Genes: Bcehd3

32. 2-methylpropanoyl-CoA:(acceptor) 2,3-oxidoreductase, EC 1.3.8.1, 1.3.8.7, 1.3.99.-, 1.3.99.12
   AH2 + methacrylyl-CoA ⇌ isobutyryl-CoA + an oxidized electron acceptor  (intracellular)
   Genes: BCIN_07g03290 or BCIN_16g03180

33. (S)-2-methylbutanoyl-CoA:acceptor 2,3-oxidoreductase, EC 1.3.8.1, 1.3.8.7, 1.3.99.12, 1.3.99.2, 1.3.99.3
   AH2 + 2-methylbut-2-enoyl-CoA ⇌ 2-methylbutanoyl-CoA + an oxidized electron acceptor  (intracellular)
   Genes: BCIN_07g03290 or BCIN_16g03180